Pathway: Selenocompound metabolism - Clostridium chauvoei
KEGG pathway cchv00450
Organism: Clostridium chauvoei (Prokaryotes > Bacteria > Clostridia > Clostridium)
Projected from a reference pathway through KEGG orthologs, so not all of it need apply to this organism.
Class: Metabolism > Metabolism of other amino acids

## Reactions
L-Selenocysteine => L-Alanine + Hydrogen selenide. L-Selenocysteine + Reduced acceptor <=> Hydrogen selenide + L-Alanine + Acceptor (R03599, EC 4.4.1.16). Catalysed by cysteine desulfurase / selenocysteine lyase: BTM20_04750.
Selenohomocysteine => L-Selenomethionine. Selenohomocysteine + 5-Methyltetrahydropteroyltri-L-glutamate <=> L-Selenomethionine + Tetrahydropteroyltri-L-glutamate (R09365, EC 2.1.1.13). Catalysed by 5-methyltetrahydrofolate--homocysteine methyltransferase: BTM20_10450.
L-Selenomethionine => Selenomethionyl-tRNA(Met). ATP + L-Selenomethionine + tRNA(Met) <=> AMP + Diphosphate + Selenomethionyl-tRNA(Met) (R04773, EC 6.1.1.10). Catalysed by methionyl-tRNA synthetase: BTM20_00525, BTM20_00530.
Selenite => Hydrogen selenide. Hydrogen selenide + 3 NADP+ + 3 H2O <=> Selenite + 3 NADPH + 5 H+ (R03596, EC 1.8.1.9). Catalysed by thioredoxin reductase (NADPH): BTM20_00995, BTM20_02890, BTM20_05740.
Methylselenic acid => Methaneselenol. 2 NADPH + 2 H+ + Methylselenic acid <=> 2 NADP+ + 2 H2O + Methaneselenol (R09372, EC 1.8.1.9). Catalysed by thioredoxin reductase (NADPH): BTM20_00995, BTM20_02890, BTM20_05740.
